One subsystem of Paraburkholderia_fungorum_MAG_02_testmultiplegenomes (TheMEMOLab/SalmonMicrobialGenomeAtlas_SMGA), a genome-scale metabolic model of Paraburkholderia fungorum: 8 reactions and 11 genes.

1. Carbamoyl-Phosphate Synthase (Glutamine-Hydrolysing), EC 6.3.5.5
   2 ATP + L-glutamine + H2O + Bicarbonate → 2 ADP + Carbamoyl phosphate + L-glutamate + 2 H+ + phosphate  (cytosol)
   Genes: Paraburkholderia_fungorum_MAG_02__testmultiplegenomes.RAST.CDS.3093 and Paraburkholderia_fungorum_MAG_02__testmultiplegenomes.RAST.CDS.3094

2. aspartate carbamoyltransferase, EC 2.1.3.2
   L-aspartate + Carbamoyl phosphate → N-Carbamoyl-L-aspartate + H+ + phosphate  (cytosol)
   Genes: Paraburkholderia_fungorum_MAG_02__testmultiplegenomes.RAST.CDS.214 or Paraburkholderia_fungorum_MAG_02__testmultiplegenomes.RAST.CDS.8513

3. Dihydroorotase, EC 3.5.2.3
   (S)-dihydroorotate + H2O ⇌ N-Carbamoyl-L-aspartate + H+  (cytosol)
   Genes: Paraburkholderia_fungorum_MAG_02__testmultiplegenomes.RAST.CDS.8514 or Paraburkholderia_fungorum_MAG_02__testmultiplegenomes.RAST.CDS.6663 or Paraburkholderia_fungorum_MAG_02__testmultiplegenomes.RAST.CDS.7845

4. CTP Synthase (Glutamine), EC 6.3.4.2
   ATP + L-glutamine + H2O + UTP → ADP + CTP + L-glutamate + 2 H+ + phosphate  (cytosol)
   Genes: Paraburkholderia_fungorum_MAG_02__testmultiplegenomes.RAST.CDS.1623

5. dihydoorotic acid dehydrogenase (quinone8)
   (S)-dihydroorotate + Ubiquinone-8 → Orotate + Ubiquinol-8  (cytosol)
   Genes: Paraburkholderia_fungorum_MAG_02__testmultiplegenomes.RAST.CDS.6040

6. Orotidine-5-phosphate pyrophosphate phosphoribosyltransferase
   Orotate + 5-Phospho-alpha-D-ribose 1-diphosphate → Orotidine 5-phosphate + Diphosphate  (cytosol)
   Genes: Paraburkholderia_fungorum_MAG_02__testmultiplegenomes.RAST.CDS.3641

7. Orotidine-5-Phosphate Decarboxylase, EC 4.1.1.23
   H+ + Orotidine 5-phosphate → CO2 + UMP  (cytosol)
   Genes: Paraburkholderia_fungorum_MAG_02__testmultiplegenomes.RAST.CDS.7801

8. dihydroorotic acid (menaquinone-8)
   (S)-dihydroorotate + Menaquinone 8 → Menaquinol 8 + Orotate  (cytosol)
   Genes: Paraburkholderia_fungorum_MAG_02__testmultiplegenomes.RAST.CDS.6040

Genes: Paraburkholderia_fungorum_MAG_02__testmultiplegenomes.RAST.CDS.214, Paraburkholderia_fungorum_MAG_02__testmultiplegenomes.RAST.CDS.8513, Paraburkholderia_fungorum_MAG_02__testmultiplegenomes.RAST.CDS.3093, Paraburkholderia_fungorum_MAG_02__testmultiplegenomes.RAST.CDS.3094, Paraburkholderia_fungorum_MAG_02__testmultiplegenomes.RAST.CDS.1623, Paraburkholderia_fungorum_MAG_02__testmultiplegenomes.RAST.CDS.6040, Paraburkholderia_fungorum_MAG_02__testmultiplegenomes.RAST.CDS.8514, Paraburkholderia_fungorum_MAG_02__testmultiplegenomes.RAST.CDS.6663, Paraburkholderia_fungorum_MAG_02__testmultiplegenomes.RAST.CDS.7845, Paraburkholderia_fungorum_MAG_02__testmultiplegenomes.RAST.CDS.7801, Paraburkholderia_fungorum_MAG_02__testmultiplegenomes.RAST.CDS.3641

Subsystem: Pyrimidine synthesis